L-serine biosynthesis in Nocardia puris

Class: Amino-acid biosynthesis. Proteins placed by automatic annotation (unreviewed entries).

Sub-pathway: L-serine from 3-phospho-D-glycerate
Step 1 of 3: phosphoglycerate dehydrogenase (EC 1.1.1.95); 2-oxoglutarate reductase (EC 1.1.1.399). Genes: DFR74_12623 (A0A366CVI7), DFR74_101853 (A0A366E5Q1)
  (2R)-3-phosphoglycerate + NAD(+) = 3-phosphooxypyruvate + NADH + H(+) [RHEA:12641]
  (R)-2-hydroxyglutarate + NAD(+) = 2-oxoglutarate + NADH + H(+) [RHEA:49612]
Step 2 of 3: phosphoserine transaminase (EC 2.6.1.52). Genes: serC (DFR74_11261, A0A366DBI9)
  O-phospho-L-serine + 2-oxoglutarate = 3-phosphooxypyruvate + L-glutamate [RHEA:14329]
  4-(phosphooxy)-L-threonine + 2-oxoglutarate = (R)-3-hydroxy-2-oxo-4-phosphooxybutanoate + L-glutamate [RHEA:16573]
Step 3 of 3: phosphoserine phosphatase (EC 3.1.3.3). Genes: DFR74_101998 (A0A366E5B6)
  O-phospho-D-serine + H2O = D-serine + phosphate [RHEA:24873]
  O-phospho-L-serine + H2O = L-serine + phosphate [RHEA:21208]
